Menaquinone biosynthesis in Ensifer adhaerens Casida A

Genome GCF_000697965.2 (Alphaproteobacteria); 5 of 12 orthologous groups present.

- MenH, 2-succinyl-6-hydroxy-2,4-cyclohexadiene-1-carboxylate synthase (COG0596; EC 4.2.99.20): FA04_RS03500 (WP_034789280.1, 291 aa), FA04_RS03845 (WP_034804224.1, 301 aa), FA04_RS03945 (WP_034804166.1, 295 aa), FA04_RS04205 (WP_034804012.1, 322 aa), FA04_RS06255 (WP_034796743.1, 261 aa), FA04_RS07495 (WP_034794347.1, 272 aa), FA04_RS09220 (WP_064816999.1, 338 aa), FA04_RS13185 (WP_064817005.1, 336 aa), FA04_RS14865 (WP_034806237.1, 297 aa), FA04_RS15145 (WP_051659726.1, 334 aa), FA04_RS15315 (WP_034786814.1, 230 aa), FA04_RS16200 (WP_034802362.1, 275 aa), FA04_RS18135 (WP_082936524.1, 314 aa), FA04_RS19090 (WP_034804664.1, 267 aa), FA04_RS19345 (WP_034804533.1, 252 aa), FA04_RS20035 (WP_034787606.1, 251 aa), FA04_RS20810 (WP_034789610.1, 283 aa), FA04_RS20955 (WP_034790278.1, 276 aa), FA04_RS22960 (WP_089043834.1, 442 aa), FA04_RS22975 (WP_034799669.1, 350 aa), FA04_RS23030 (WP_034799694.1, 252 aa), FA04_RS23165 (WP_034802007.1, 321 aa), FA04_RS23310 (WP_210337640.1, 230 aa), FA04_RS25555 (WP_034801805.1, 270 aa), FA04_RS27055 (WP_034801717.1, 261 aa), FA04_RS28395 (WP_034799821.1, 260 aa), FA04_RS29180 (WP_034798568.1, 333 aa), FA04_RS29390 (WP_034798618.1, 294 aa), FA04_RS29785 (WP_034791903.1, 283 aa), FA04_RS30190 (WP_034799940.1, 269 aa), FA04_RS30945 (WP_034803400.1, 290 aa), FA04_RS32885 (WP_034799015.1, 438 aa), FA04_RS32895 (WP_034799020.1, 316 aa), FA04_RS33710 (WP_034802225.1, 255 aa), FA04_RS33935 (WP_034800006.1, 288 aa)
- MenE/FadK, O-succinylbenzoic acid-CoA ligase (COG0318; EC 6.2.1.26): FA04_RS00585 (WP_034797224.1, 566 aa), FA04_RS02590 (WP_034801164.1, 500 aa), FA04_RS04450 (WP_034803882.1, 866 aa), FA04_RS20010 (WP_034787620.1, 426 aa), FA04_RS21875 (WP_034799212.1, 516 aa), FA04_RS32375 (WP_034796307.1, 1132 aa)
- FadM, 1,4-dihydroxy-2-naphthoyl-CoA hydrolase (COG0824; EC 3.1.2.28): FA04_RS02580 (WP_034801160.1, 133 aa), FA04_RS11410 (WP_034792138.1, 497 aa), FA04_RS14875 (WP_034806232.1, 151 aa), FA04_RS32505 (WP_034796253.1, 142 aa)
- Add, 6-amino-6-deoxyfutalosine deaminase (COG1816; EC 3.5.4.40): FA04_RS18195 (WP_034805102.1, 322 aa)
- MtnN, Futalosine hydrolase (COG0775; EC 3.2.2.26): FA04_RS03895 (WP_034804189.1, 500 aa), FA04_RS19360 (WP_034804523.1, 212 aa)
Not found in this genome: MenF (COG1169), MenD (COG1165), MenC (COG1441), MenB (COG0447), MenA (COG1575), MqnA (COG1427), MqnD (COG2107)
